One subsystem of EMBL GEMs Paraburkholderia rhizoxinica HKI 454, a genome-scale metabolic model of Paraburkholderia rhizoxinica HKI 454: 11 reactions and 15 genes.
The model file names no subsystems; reactions are grouped by the subsystem or pathway that their identifiers have in BiGG, VMH, KEGG or MetaCyc, so a group may be only a fragment of its pathway.

reaction | equation | compartment | EC | gene rule | PMID
Alanyl aminopeptidase (cys-gly) | Cys-Gly + H2O => L-Cysteine + Glycine | cytosol | 3.4.13.18 | WP_013434350.1 or WP_013434430.1 or WP_013435722.1 or WP_083813455.1 | -
Cysteine Desulfhydrase | L-Cysteine + H2O => Hydrogen sulfide + Ammonium + Pyruvate | cytosol | 4.4.1.8 | WP_013435128.1 | -
Cysteine synthase | O-Acetyl-L-serine + Hydrogen sulfide => Acetate + L-Cysteine + H+ | cytosol | 2.5.1.65 | WP_041754087.1 | -
Cysteine desulfurase | L-Cysteine => L-Alanine + Sulfur | cytosol | - | WP_013435722.1 | -
Sulfate adenyltransferase | ATP + GTP + H2O + Sulfate => Adenosine 5'-phosphosulfate + GDP + Phosphate + Diphosphate | cytosol | 2.7.7.4 | WP_013434762.1 or (WP_013434345.1 and WP_041753091.1) | -
Adenylyl-sulfate kinase | Adenosine 5'-phosphosulfate + ATP => ADP + H+ + 3'-Phosphoadenylyl sulfate | cytosol | 2.7.1.25 | WP_013428465.1 or (WP_013434345.1 and WP_041753091.1) | -
Phosphoadenylyl-sulfate reductase (thioredoxin) | 3'-Phosphoadenylyl sulfate + Reduced thioredoxin => 2 H+ + Adenosine 3',5'-bisphosphate + Sulfite + Oxidized thioredoxin | cytosol | 1.8.4.8 | WP_013435081.1 | -
3',5'-bisphosphate nucleotidase | H2O + Adenosine 3',5'-bisphosphate => AMP + Phosphate | cytosol | 3.1.3.7 | - | -
Phosphoadenylyl-sulfate reductase (glutaredoxin) | Glutaredoxin (reduced) + 3'-Phosphoadenylyl sulfate => Glutaredoxin (oxidized) + 2 H+ + Adenosine 3',5'-bisphosphate + Sulfite | cytosol | 1.8.4.8 | WP_013434908.1 or WP_041754523.1 | -
Serine O-acetyltransferase | Acetyl-CoA + L-Serine <=> O-Acetyl-L-serine + CoA | cytosol | 2.3.1.30 | WP_013435662.1 | -
O-acetyl-L-serine sulfhydrylase | O-Acetyl-L-serine + Thiosulfate => Acetate + S-Sulfo-L-cysteine | cytosol | 2.5.1.47 | WP_013428964.1 or WP_041754087.1 | -

Genes: WP_013428465.1, WP_013434345.1, WP_041753091.1, WP_013434350.1, WP_013434430.1, WP_013435722.1, WP_083813455.1, WP_013435128.1, WP_041754087.1, WP_013435081.1, WP_013434908.1, WP_041754523.1, WP_013434762.1, WP_013435662.1, WP_013428964.1

Subsystem: Cysteine Metabolism